# External stimuli response > symbiont > common symbiotic signalling pathway (CSSP) > infection-specific kinase (RINRK)

Organism: Lotus japonicus
Source: MapMan bin assignment (MapMan store resource 543)

Genes assigned to this bin (3):
- lotjagi1g1v0182900
- lotjagi1g1v0605800
- lotjagi4g1v0238900

Identifier: 26.10.1.11
Parent bin: External stimuli response > symbiont > common symbiotic signalling pathway (CSSP)
